Pseudomonas moraviensis BS3668

Carbohydrate-active enzymes of this genome, by CAZy family (locus or protein name [GenBank protein]).
Taxonomy ID: 321662
Lineage: cellular organisms; Bacteria; Pseudomonadati; Pseudomonadota; Gammaproteobacteria; Pseudomonadales; Pseudomonadaceae; Pseudomonas; Pseudomonas fluorescens group
Glycoside Hydrolases (GH) in 34 proteins; GlycosylTransferases (GT) in 51 proteins; Polysaccharide Lyases (PL) in 3 proteins; Carbohydrate Esterases (CE) in 4 proteins; Auxiliary Activitys (AA) in 1 proteins; Carbohydrate-Binding Modules (CBM) in 8 proteins

GH1
  SAMN04490196_1930 [SDU40076.1]
GH3
  SAMN04490196_3114 [SDU55281.1]
  SAMN04490196_0738 [SDU15581.1]
GH13
  SAMN04490196_1635 [SDU34428.1]
  SAMN04490196_1649 [SDU34668.1]
  SAMN04490196_3460 [SDU58912.1]
  SAMN04490196_1634 [SDU34409.1]
GH15
  SAMN04490196_2556 [SDU48892.1]
GH16
  SAMN04490196_1928 [SDU40042.1]
GH17
  SAMN04490196_2818 [SDU52098.1]
GH17+GT2
  SAMN04490196_0060 [SDU01050.1]
GH19
  SAMN04490196_0138 [SDU02711.1]
  SAMN04490196_0829 [SDU17572.1]
  SAMN04490196_0219 [SDU04535.1]
GH23
  SAMN04490196_0725 [SDU15299.1]
  SAMN04490196_0596 [SDU12720.1]
  SAMN04490196_5631 [SDU76065.1]
GH23+CBM50+CBM50
  SAMN04490196_2335 [SDU45935.1]
GH50
  SAMN04490196_0279 [SDU05783.1]
GH73
  SAMN04490196_2916 [SDU53179.1]
GH77
  SAMN04490196_1650 [SDU34689.1]
GH102
  SAMN04490196_4168 [SDU66381.1]
GH103
  SAMN04490196_3845 [SDU62969.1]
  SAMN04490196_3838 [SDU62888.1]
GH186
  SAMN04490196_4979 [SDU73073.1]
  SAMN04490196_0010 [SDU00001.1]
GHnc
  SAMN04490196_1536 [SDU32553.1]
  SAMN04490196_0763 [SDU16124.1]
  SAMN04490196_0460 [SDU09813.1]
  SAMN04490196_3844 [SDU62958.1]
GT2
  SAMN04490196_2906 [SDU53068.1]
  SAMN04490196_2413 [SDU47040.1]
  SAMN04490196_1925 [SDU39995.1]
  SAMN04490196_5039 [SDU73366.1]
  SAMN04490196_5078 [SDU73550.1]
  SAMN04490196_1641 [SDU34534.1]
  SAMN04490196_4773 [SDU71962.1]
  SAMN04490196_0884 [SDU18689.1]
  SAMN04490196_0572 [SDU12228.1]
  SAMN04490196_2412 [SDU47025.1]
  SAMN04490196_5586 [SDU75874.1]
  SAMN04490196_4980 [SDU73078.1]
GT2+GT2+GT4
  SAMN04490196_2913 [SDU53144.1]
GT4
  SAMN04490196_1922 [SDU39945.1]
  SAMN04490196_0566 [SDU12098.1]
  SAMN04490196_0555 [SDU11861.1]
  SAMN04490196_0766 [SDU16203.1]
  SAMN04490196_3083 [SDU54949.1]
  SAMN04490196_4577 [SDU70441.1]
  SAMN04490196_3300 [SDU57230.1]
  SAMN04490196_0567 [SDU12121.1]
  SAMN04490196_4578 [SDU70449.1]
  SAMN04490196_1923 [SDU39961.1]
  SAMN04490196_0556 [SDU11882.1]
  SAMN04490196_5072 [SDU73520.1]
  SAMN04490196_4579 [SDU70463.1]
  SAMN04490196_0557 [SDU11902.1]
  SAMN04490196_5519 [SDU75542.1]
  SAMN04490196_1932 [SDU40116.1]
  SAMN04490196_0558 [SDU11930.1]
  SAMN04490196_2410 [SDU46996.1]
GT5
  SAMN04490196_1652 [SDU34728.1]
GT9
  SAMN04490196_5071 [SDU73515.1]
  SAMN04490196_5070 [SDU73510.1]
GT19
  SAMN04490196_0160 [SDU03197.1]
GT26
  SAMN04490196_1921 [SDU39929.1]
GT28
  SAMN04490196_3542 [SDU59810.1]
GT30
  SAMN04490196_5093 [SDU73622.1]
GT35
  SAMN04490196_4956 [SDU72955.1]
GT44
  SAMN04490196_5221 [SDU74237.1]
GT51
  SAMN04490196_3668 [SDU61100.1]
  SAMN04490196_5011 [SDU73226.1]
  SAMN04490196_4229 [SDU67028.1]
GT104
  SAMN04490196_0617 [SDU13119.1]
GT119
  SAMN04490196_3543 [SDU59821.1]
  SAMN04490196_3846 [SDU62980.1]
GT121
  SAMN04490196_2411 [SDU47011.1]
GTnc
  SAMN04490196_1546 [SDU32763.1]
  SAMN04490196_2902 [SDU53022.1]
PL5
  SAMN04490196_5580 [SDU75843.1]
PL7
  SAMN04490196_4156 [SDU66256.1]
  SAMN04490196_1936 (fragment) [SDU40176.1]
CE4
  SAMN04490196_2703 [SDU50858.1]
CE4+GH153
  SAMN04490196_4772 [SDU71955.1]
CE9
  SAMN04490196_5640 [SDU76101.1]
CE11
  SAMN04490196_3536 [SDU59746.1]
AA10
  SAMN04490196_1071 [SDU22508.1]
CBM48+GH13
  SAMN04490196_1651 [SDU34709.1]
  SAMN04490196_1645 [SDU34615.1]
  SAMN04490196_1636 [SDU34455.1]
CBM50
  SAMN04490196_0179 [SDU03611.1]
  SAMN04490196_4623 [SDU70875.1]
  SAMN04490196_4878 [SDU72591.1]
  SAMN04490196_5129 [SDU73799.1]